RNA degradation - Mergibacter septicus
KEGG pathway msep03018
Organism: Mergibacter septicus (Prokaryotes > Bacteria > other Gammaproteobacteria > Mergibacter)
Projected from a reference pathway through KEGG orthologs, so not all of it need apply to this organism.
Only part of this genome's gene assignments is listed here.
Class: Genetic Information Processing > Folding, sorting and degradation

## Genes
- pfkA (CEP49_04155): 6-phosphofructokinase [K00850; EC 2.7.1.11]
- pnp (CEP49_08345): polyribonucleotide nucleotidyltransferase [K00962; EC 2.7.7.8]
- CEP49_00535: poly(A) polymerase [K00970; EC 2.7.7.19]
- eno (CEP49_04025): phosphopyruvate hydratase [K01689; EC 4.2.1.11]
- rho (CEP49_01205): transcription termination factor Rho [K03628]
- recQ (CEP49_05300): DNA helicase RecQ [K03654; EC 5.6.2.4]
- CEP49_01200: ATP-dependent RNA helicase RhlB [K03732; EC 5.6.2.7]
- groL (CEP49_07650): chaperonin GroEL [K04077; EC 5.6.1.7]
- CEP49_08340: ATP-dependent RNA helicase [K05592; EC 5.6.2.7]
- CEP49_06560: ribonuclease E [K08300; EC 3.1.26.12]
- rnr (CEP49_07675): ribonuclease R [K12573; EC 3.1.13.1]
